EMBL GEMs Halolactibacillus miurensis DSM 17074: Exchange and demand reactions
Organism: Halolactibacillus miurensis DSM 17074
153 reactions.

Boundary reactions, extracellular space, both ways: D-Glucose; H2O; H+; 2 Hydroxymethyl phenol; 2-Phosphoglycolate; L-Leucine; 3-Methylbutanoic acid; 3-Oxoadipate; L-alanine-D-glutamate-meso-2,6-diaminoheptanedioate; L-Alanine; Chloride; 5-Methylthio-D-ribose; Dextrin; L-Arabinose; L Arabinitol; Acetaldehyde; Acetate; Choline; Phosphate; Riboflavin; Ammonium; L-Malate; D-Alanyl-D-alanine; L-Cysteine; D-Alanine; L-Glutamine; Glycine; L-Arginine; Cys-Gly; Maltose; Amylose (n=300 repeat units, alpha-1,4-glc); N-Acetyl-D-glucosamine(anhydrous)N-Acetylmuramic acid; Fe3+; Arbutin; L-Lysine; Ornithine; L-Aspartate; Potassium; L-Proline; Cellobiose; Methanol; Alpha Methyl D glucoside; Beta Methylglucoside; Butyrate (n-C4:0); Benzoate; Calcium; 1,5-Diaminopentane; Choline sulfate; Citrate; Magnesium; Mn2+; Co2+; Zinc; Succinate; Formate; Cold adapted KDO(2)-lipid (A); Oxalate; CO2; L-Carnitine; Cu2+; O2; L-Glutamate; D-Lactate; Deoxyribose; D-Serine; D-Galacturonate; Ethanol; H2; Fe2+; D-Fructose; Fumarate; D-Galactose; Galactitol; D-Glucosamine; Reduced glutathione; D-Gluconate; D Gluconate; D-Glucuronate; Beta-1,3/1,4-glucan (Barley, n=6, Glc beta1->3,4 Glc); Beta-1,3/1,4-glucan (Barley, n=4, Glc beta1->3,4 Glc); Glycerol 3-phosphate; Glycine betaine; Glycolate; Glycogen (n=1500 repeat units) (glc alpha 1,4/6 glc); Glycerol; Oxidized glutathione; Hydrogen peroxide; Guanine; Hydrogen sulfide; Protoheme; 4-Hydroxyphenylacetate; Hydroquinone; Hypoxanthine; L-Isoleucine; Alpha L Arabinan; Lactose; L-Lactate; Laminaribiose; Laminarin (n=30 repeat units, beta -1,3 glc); Maltoheptaose; D-Mannose; 2(alpha-D-Mannosyl)-D-glycerate; Mannotetraose; Two linked disacharide pentapeptide murein units (uncrosslinked, middle of chain); Two disacharide linked murein units, pentapeptide crosslinked tetrapeptide (A2pm->D-ala) (middle of chain); Two disacharide linked murein units, pentapeptide corsslinked tripeptide (A2pm->A2pm) (middle of chain); Three linked disacharide pentapeptide murein units (uncrosslinked, middle of chain); Three disacharide linked murein units (pentapeptide crosslinked tetrapeptide (A2pm->D-ala) tetrapeptide corsslinked tetrapeptide (A2pm->D-ala)) (middle of chain); Two disacharide linked murein units, tetrapeptide corsslinked tetrapeptide (A2pm->D-ala) (middle of chain); Three disacharide linked murein units (tetrapeptide crosslinked tetrapeptide (A2pm->D-ala) & tetrapeptide corsslinked tetrapeptide (A2pm->D-ala)) (middle of chain); Two linked disacharide pentapeptide and tetrapeptide murein units (uncrosslinked, middle of chain); Two linked disacharide tetrapeptide murein units (uncrosslinked, middle of chain); Two linked disacharide tetrapeptide and tripeptide murein units (uncrosslinked, middle of chain); Two linked disacharide pentapeptide and tripeptide murein units (uncrosslinked, middle of chain); L-Methionine; L Methionine S oxide; D-Mannitol; Undecaprenyl-diphospho-N-acetylmuramoyl-(N-acetylglucosamine)-L-ala-D-glu-meso-2,6-diaminopimeloyl-D-ala-D-ala; Undecaprenyl diphosphate; Nitrite; Nitrate; Phthiocerol dimycocerosate A (Mtb); Propionate (n-C3:0); Phenylpropanoate; Putrescine; Pyruvate; Sulfate; L-Tryptophan; L-Valine; Raffinose; Spermidine; D-Ribose; Salicin; D-Sorbitol; Sulfur; Sucrose; Sulfoacetate; Thiamin; Toluene; Trehalose; Undecaprenyl phosphate; Uracil; Xanthine; Xylan (12 backbone units, 3 glcur side chain); Xylan (4 backbone units, 1 glcur side chain); Xylan (8 backbone units, 2 glcur side chain); Xylotriose; D-Xylose; Xylobiose; L-Xylulose.
Boundary reactions, cytosol, leaves the system: 5'-deoxyribose; Lipoate (protein bound); (2R,4S)-2-methyl-2,3,3,4-tetrahydroxytetrahydrofuran.